Pathway: HIF-1 signaling pathway - Phocoena phocoena (harbor porpoise)
KEGG pathway pphc04066
Organism: Phocoena phocoena (harbor porpoise) (Eukaryotes > Animals > Mammals > Artiodactyla)
Genes are placed on KEGG's reference pathway by orthology. The organism may not use every step.
Only part of this genome's gene assignments is listed here.
Class: Environmental Information Processing > Signal transduction

[Interactions and regulation (reference wiring, genes placed by orthology)]
IL6 activates IL6R.
IL6R indirectly activates STAT3.
STAT3 induces expression of HIF1A.
IFNG activates IFNGR1/IFNGR2.
IFNGR1/IFNGR2 indirectly activates RELA/NFKB1.
RELA/NFKB1 induces expression of HIF1A.
INS/EGF/IGF1 activates INSR group (INSR, EGFR, IGF1R, ERBB2).
INSR group indirectly activates MAP2K1/MAP2K2 and PIK3CB group (PIK3CB, PIK3CA, PIK3CD, PIK3R1, PIK3R2, PIK3R3).
MAP2K1/MAP2K2 activates MAPK1/MAPK3.
MAPK1/MAPK3 activates MKNK2/MKNK1.
MAPK1/MAPK3 inhibits EIF4EBP1.
MKNK2/MKNK1 activates EIF4E1B group (EIF4E1B, EIF4E, EIF4E2, 136137709 [EIF4E]).
EIF4EBP1 inhibits EIF4E1B group.
PIK3CB group activates AKT1/AKT3/AKT2.
AKT1/AKT3/AKT2 indirectly activates MTOR.
MTOR activates RPS6KB2/RPS6KB1.
MTOR inhibits EIF4EBP1.
Lipopolysaccharide activates TLR4.
TLR4 indirectly activates RELA/NFKB1.
The complex of VHL + RBX1 + ELOB + ELOC inhibits HIF1A by ubiquitination.
Nitric oxide inhibits EGLN3/EGLN1/EGLN2.
EGLN3/EGLN1/EGLN2 activates HIF1A.
Oxygen activates EGLN3/EGLN1/EGLN2.
Fe2+ activates EGLN3/EGLN1/EGLN2.
The complex of ARNT + EP300/CREBBP + HIF1A induces expression of TIMP1, LTBR, EPO, TFRC, VEGFA, FLT1, EGF, SERPINE1, ANGPT1/ANGPT2/ANGPT4, TEK, EDN1, NOS2, NOS3, HMOX1, NPPA, SLC2A1, PDK1, HK3 group (HK3, HK2, HKDC1, HK1), PFKP/PFKL/PFKM, GAPDH, ALDOB/ALDOA/ALDOC, PGK1, PFKFB3, BCL2, CDKN1A/CDKN1B and ENO1/ENO2/ENO3.
Ascorbate activates EGLN3/EGLN1/EGLN2.
2-Oxoglutarate activates EGLN3/EGLN1/EGLN2.
CYBB activates Superoxide.
Superoxide activates PLCG1/PLCG2.
PLCG1/PLCG2 activates Diacylglycerol and D-myo-Inositol 1,4,5-trisphosphate.
Diacylglycerol activates PRKCA/PRKCB/PRKCG.
PRKCA/PRKCB/PRKCG activates MTOR.
PRKCA/PRKCB/PRKCG inhibits EGLN3/EGLN1/EGLN2.
Calcium cation activates CAMK2A group (CAMK2A, CAMK2D, CAMK2B, CAMK2G).
CAMK2A group activates EP300/CREBBP.
PDK1 inhibits PDHA2/PDHA1/PDHB by phosphorylation.

[Genes]
GAPDH (136130717): glyceraldehyde 3-phosphate dehydrogenase (phosphorylating) [K00134; EC 1.2.1.12]
PDHA2 (136123692): pyruvate dehydrogenase E1 component subunit alpha [K00161; EC 1.2.4.1]
PDHA1 (136142379): pyruvate dehydrogenase E1 component subunit alpha [K00161; EC 1.2.4.1]
PDHB (136128895): pyruvate dehydrogenase E1 component subunit beta [K00162; EC 1.2.4.1]
HMOX1 (136130638): heme oxygenase 1 [K00510; EC 1.14.14.18]
HK3 (136121465): hexokinase [K00844; EC 2.7.1.1]
HK2 (136133864): hexokinase [K00844; EC 2.7.1.1]
HKDC1 (136136466): hexokinase [K00844; EC 2.7.1.1]
HK1 (136136467): hexokinase [K00844; EC 2.7.1.1]
PFKP (136118593): 6-phosphofructokinase 1 [K00850; EC 2.7.1.11]
PFKL (136122939): 6-phosphofructokinase 1 [K00850; EC 2.7.1.11]
PFKM (136130381): 6-phosphofructokinase 1 [K00850; EC 2.7.1.11]
PIK3CB (136121894): phosphatidylinositol-4,5-bisphosphate 3-kinase catalytic subunit alpha/beta/delta [K00922; EC 2.7.1.153]
PIK3CA (136122218): phosphatidylinositol-4,5-bisphosphate 3-kinase catalytic subunit alpha/beta/delta [K00922; EC 2.7.1.153]
PIK3CD (136137001): phosphatidylinositol-4,5-bisphosphate 3-kinase catalytic subunit alpha/beta/delta [K00922; EC 2.7.1.153]
PGK1 (136142565): phosphoglycerate kinase [K00927; EC 2.7.2.3]
PFKFB3 (136118731): 6-phosphofructo-2-kinase / fructose-2,6-biphosphatase 3 [K01103; EC 2.7.1.105, 3.1.3.46]
PLCG1 (136135729): phosphatidylinositol phospholipase C, gamma-1 [K01116; EC 3.1.4.11]
ALDOB (136125191): fructose-bisphosphate aldolase, class I [K01623; EC 4.1.2.13]
ALDOA (136135682): fructose-bisphosphate aldolase, class I [K01623; EC 4.1.2.13]
ALDOC (136139241): fructose-bisphosphate aldolase, class I [K01623; EC 4.1.2.13]
ENO1 (136124488): enolase 1/2/3 [K01689; EC 4.2.1.11]
ENO2 (136131167): enolase 1/2/3 [K01689; EC 4.2.1.11]
ENO3 (136138291): enolase 1/2/3 [K01689; EC 4.2.1.11]
BCL2 (136132770): apoptosis regulator Bcl-2 [K02161]
NFKB1 (136123425): nuclear factor NF-kappa-B p105 subunit [K02580]
PIK3R1 (136120986): phosphoinositide-3-kinase regulatory subunit alpha/beta/delta [K02649]
PIK3R2 (136121133): phosphoinositide-3-kinase regulatory subunit alpha/beta/delta [K02649]
PIK3R3 (136139988): phosphoinositide-3-kinase regulatory subunit alpha/beta/delta [K02649]
PRKCA (136138678): classical protein kinase C alpha type [K02677; EC 2.7.11.13]
LTBR (136130410): (RefSeq) tumor necrosis factor receptor superfamily member 3 isoform X1 [K03159]
EIF4E1B (136120327): translation initiation factor 4E [K03259]
EIF4E (136123781): translation initiation factor 4E [K03259]
EIF4E2 (136126142): translation initiation factor 4E [K03259]
136137709: translation initiation factor 4E [K03259]
RBX1 (136130874): E3 ubiquitin-protein ligase RBX1 [K03868; EC 2.3.2.32]
CUL2 (136142428): cullin 2 [K03870]
VHL (136129453): von Hippel-Lindau disease tumor supressor [K03871]
ELOC (136137144): elongin-C [K03872]
ELOB (136135105): elongin-B [K03873]
SERPINE1 (136134334): plasminogen activator inhibitor 1 [K03982]
EGF (136123312): (RefSeq) pro-epidermal growth factor isoform X1 [K04357]
EGFR (136127833): epidermal growth factor receptor [K04361; EC 2.7.10.1]
MAP2K1 (136118026): mitogen-activated protein kinase kinase 1 [K04368; EC 2.7.12.2]
MAP2K2 (136120576): mitogen-activated protein kinase kinase 2 [K04369; EC 2.7.12.2]
MAPK1 (136133325): mitogen-activated protein kinase 1/3 [K04371; EC 2.7.11.24]
MAPK3 (136134400): mitogen-activated protein kinase 1/3 [K04371; EC 2.7.11.24]
MKNK2 (136119970): MAP kinase interacting serine/threonine kinase [K04372; EC 2.7.11.1]
MKNK1 (136139461): MAP kinase interacting serine/threonine kinase [K04372; EC 2.7.11.1]
AKT1 (136118632): RAC serine/threonine-protein kinase [K04456; EC 2.7.11.1]
AKT3 (136136354): RAC serine/threonine-protein kinase [K04456; EC 2.7.11.1]
AKT2 (136141045): RAC serine/threonine-protein kinase [K04456; EC 2.7.11.1]
EP300 (136130599): E1A/CREB-binding protein [K04498; EC 2.3.1.48]
CREBBP (136135641): E1A/CREB-binding protein [K04498; EC 2.3.1.48]
CAMK2A (136121299): calcium/calmodulin-dependent protein kinase (CaM kinase) II [K04515; EC 2.7.11.17]
CAMK2D (136123608): calcium/calmodulin-dependent protein kinase (CaM kinase) II [K04515; EC 2.7.11.17]
CAMK2B (136128256): calcium/calmodulin-dependent protein kinase (CaM kinase) II [K04515; EC 2.7.11.17]
CAMK2G (136136284): calcium/calmodulin-dependent protein kinase (CaM kinase) II [K04515; EC 2.7.11.17]
INS (136126649): (RefSeq) insulin [K04526]
INSR (136120993): insulin receptor [K04527; EC 2.7.10.1]
IFNG (136130509): (RefSeq) interferon gamma [K04687]
RPS6KB2 (136126301): ribosomal protein S6 kinase beta [K04688; EC 2.7.11.1]
RPS6KB1 (136138902): ribosomal protein S6 kinase beta [K04688; EC 2.7.11.1]
STAT3 (136139003): signal transducer and activator of transcription 3 [K04692]
RELA (136127446): transcription factor p65 [K04735]
IL6R (136137436): (RefSeq) interleukin-6 receptor subunit alpha [K05055]
ERBB2 (136138002): receptor tyrosine-protein kinase erbB-2 [K05083; EC 2.7.10.1]
IGF1R (136118169): insulin-like growth factor 1 receptor [K05087; EC 2.7.10.1]
FLT1 (136137781): FMS-like tyrosine kinase 1 [K05096; EC 2.7.10.1]
TEK (136124597): endothelial-specific receptor tyrosine kinase [K05121; EC 2.7.10.1]
IFNGR1 (136132018): (RefSeq) interferon gamma receptor 1 [K05132]
IFNGR2 (136122599): (RefSeq) interferon gamma receptor 2 [K05133]
IL6 (136128097): (RefSeq) interleukin-6 isoform X1 [K05405]
EPO (136134701): (RefSeq) erythropoietin [K05437]
VEGFA (136128819): (RefSeq) vascular endothelial growth factor A, long form isoform X1 [K05448]
IGF1 (136130428): (RefSeq) insulin-like growth factor I isoform X1 [K05459]
ANGPT1 (136136810): (RefSeq) angiopoietin-1 isoform X1 [K05465]
ANGPT2 (136141821): (RefSeq) angiopoietin-2 isoform X1 [K05466]
ANGPT4 (136134515): (RefSeq) angiopoietin-4 [K05467]
PLCG2 (136140438): phosphatidylinositol phospholipase C, gamma-2 [K05859; EC 3.1.4.11]
TFRC (136122386): transferrin receptor [K06503]
CDKN1B (136130703): cyclin-dependent kinase inhibitor 1B [K06624]
CDKN1A (136129401): cyclin-dependent kinase inhibitor 1A [K06625]
MTOR (136123072): serine/threonine-protein kinase mTOR [K07203; EC 2.7.11.1]
EIF4EBP1 (136141818): eukaryotic translation initiation factor 4E binding protein 1 [K07205]
SLC2A1 (136120150): MFS transporter, SP family, solute carrier family 2 (facilitated glucose transporter), member 1 [K07299]
HIF1A (136117888): hypoxia-inducible factor 1 alpha [K08268]
EPAS1 (136133821): hypoxia-inducible factor 2 alpha [K09095]
ARNT (136128860): aryl hydrocarbon receptor nuclear translocator [K09097]
EGLN3 (136118633): hypoxia-inducible factor prolyl hydroxylase [K09592; EC 1.14.11.29]
EGLN1 (136136121): hypoxia-inducible factor prolyl hydroxylase [K09592; EC 1.14.11.29]
EGLN2 (136140653): hypoxia-inducible factor prolyl hydroxylase [K09592; EC 1.14.11.29]
TLR4 (136124689): toll-like receptor 4 [K10160]
PDK1 (136125316): pyruvate dehydrogenase kinase isoform 1 [K12077; EC 2.7.11.2]
NPPA (136125313): (RefSeq) natriuretic peptides A [K12334]
NOS2 (136138061): nitric-oxide synthase, inducible [K13241; EC 1.14.13.39]
NOS3 (136127814): nitric-oxide synthase, endothelial [K13242; EC 1.14.13.39]
EDN1 (136129232): (RefSeq) endothelin-1 [K16366]
TIMP1 (136142665): metalloproteinase inhibitor 1 [K16451]
PRKCB (136134693): classical protein kinase C beta type [K19662; EC 2.7.11.13]
PRKCG (136141461): classical protein kinase C gamma type [K19663; EC 2.7.11.13]
CYBB (136143101): NADPH oxidase 2 [K21421; EC 1.-.-.-]
